# Citrate cycle (TCA cycle) - Nocardioides piscis
KEGG pathway npi00020
Organism: Nocardioides piscis (Prokaryotes > Bacteria > Actinomycetota > Nocardioides)
Projected from a reference pathway through KEGG orthologs, so not all of it need apply to this organism.
Class: Metabolism > Carbohydrate metabolism

[Citrate cycle, second carbon oxidation, 2-oxoglutarate => oxaloacetate (module M00011, complete in this genome)]
1. 2-Oxoglutarate + Enzyme N6-(lipoyl)lysine => [Dihydrolipoyllysine-residue succinyltransferase] S-succinyldihydrolipoyllysine. 2-Oxoglutarate + Thiamin diphosphate <=> 3-Carboxy-1-hydroxypropyl-ThPP + CO2 (R00621, EC 1.2.4.2). Catalysed by multifunctional 2-oxoglutarate metabolism enzyme: G7071_11035. Then: 3-Carboxy-1-hydroxypropyl-ThPP + Enzyme N6-(lipoyl)lysine <=> [Dihydrolipoyllysine-residue succinyltransferase] S-succinyldihydrolipoyllysine + Thiamin diphosphate (R03316, EC 1.2.4.2). Catalysed by multifunctional 2-oxoglutarate metabolism enzyme: G7071_11035. Alternatively: 2-Oxoglutarate + Enzyme N6-(lipoyl)lysine <=> [Dihydrolipoyllysine-residue succinyltransferase] S-succinyldihydrolipoyllysine + CO2 (R01700, EC 1.2.4.2). Catalysed by multifunctional 2-oxoglutarate metabolism enzyme: G7071_11035.
2. [Dihydrolipoyllysine-residue succinyltransferase] S-succinyldihydrolipoyllysine <=> Succinyl-CoA + Enzyme N6-(dihydrolipoyl)lysine. Succinyl-CoA + Enzyme N6-(dihydrolipoyl)lysine <=> CoA + [Dihydrolipoyllysine-residue succinyltransferase] S-succinyldihydrolipoyllysine (R02570, EC 2.3.1.61). Catalysed by multifunctional 2-oxoglutarate metabolism enzyme: G7071_11035.
3. Enzyme N6-(dihydrolipoyl)lysine <=> Enzyme N6-(lipoyl)lysine. Enzyme N6-(dihydrolipoyl)lysine + NAD+ <=> Enzyme N6-(lipoyl)lysine + NADH + H+ (R07618, EC 1.8.1.4). Catalysed by dihydrolipoyl dehydrogenase: lpdA (G7071_08975), lpdA (G7071_13085).
  Alternative to steps 1-2: 2-Oxoglutarate <=> Succinyl-CoA. 2 Reduced ferredoxin + Succinyl-CoA + CO2 + 2 H+ <=> 2 Oxidized ferredoxin + 2-Oxoglutarate + CoA (R01197, EC 1.2.7.11, 1.2.7.3). Catalysed by 2-oxoglutarate/2-oxoacid ferredoxin oxidoreductase subunit alpha: G7071_02475; 2-oxoglutarate/2-oxoacid ferredoxin oxidoreductase subunit beta: G7071_02480.
4. Succinyl-CoA <=> Succinate. ATP + Succinate + CoA <=> ADP + Orthophosphate + Succinyl-CoA (R00405, EC 6.2.1.5). Catalysed by succinyl-CoA synthetase alpha subunit: sucD (G7071_08680); succinyl-CoA synthetase beta subunit: sucC (G7071_08675).
5. Succinate <=> Fumarate. Quinone + Succinate <=> Hydroquinone + Fumarate (R02164, EC 1.3.5.1). Catalysed by succinate dehydrogenase flavoprotein subunit: G7071_08785; succinate dehydrogenase iron-sulfur subunit: G7071_08765, G7071_08790; succinate dehydrogenase cytochrome b subunit: G7071_08775.
6. Fumarate <=> (S)-Malate. (S)-Malate <=> Fumarate + H2O (R01082, EC 4.2.1.2). Catalysed by fumarate hydratase, class I: G7071_00875; fumarate hydratase, class II: G7071_00895.
7. (S)-Malate <=> Oxaloacetate. (S)-Malate + NAD+ <=> Oxaloacetate + NADH + H+ (R00342, EC 1.1.1.37). Catalysed by malate dehydrogenase: G7071_08720.

[Citrate cycle (TCA cycle, Krebs cycle) (module M00009, partly present)]
1. Acetyl-CoA + Oxaloacetate <=> Citrate. Citrate + CoA <=> Acetyl-CoA + H2O + Oxaloacetate (R00351, EC 2.3.3.1). Catalysed by citrate synthase: G7071_08255, G7071_02150.
2. Citrate <=> Isocitrate. Reaction R01325 then R01900 or R01324. No gene is listed for this step.
3. Isocitrate => 2-Oxoglutarate. Isocitrate + NADP+ <=> Oxalosuccinate + NADPH + H+ (R01899, EC 1.1.1.42). Catalysed by isocitrate dehydrogenase: G7071_08735. Then: Oxalosuccinate <=> 2-Oxoglutarate + CO2 (R00268, EC 1.1.1.42). Catalysed by isocitrate dehydrogenase: G7071_08735. Alternatively: Isocitrate + NADP+ <=> 2-Oxoglutarate + CO2 + NADPH + H+ (R00267, EC 1.1.1.42). Catalysed by isocitrate dehydrogenase: G7071_08735.
4. 2-Oxoglutarate + Enzyme N6-(lipoyl)lysine => [Dihydrolipoyllysine-residue succinyltransferase] S-succinyldihydrolipoyllysine. Reaction R00621 (G7071_11035), as in step 1 of module M00011. Then: Reaction R03316 (G7071_11035), as in step 1 of module M00011. Alternatively: Reaction R01700 (G7071_11035), as in step 1 of module M00011.
5. [Dihydrolipoyllysine-residue succinyltransferase] S-succinyldihydrolipoyllysine <=> Succinyl-CoA + Enzyme N6-(dihydrolipoyl)lysine. Reaction R02570 (G7071_11035), as in step 2 of module M00011.
6. Enzyme N6-(dihydrolipoyl)lysine <=> Enzyme N6-(lipoyl)lysine. Reaction R07618 (lpdA), as in step 3 of module M00011.
  Alternative to steps 4-5: 2-Oxoglutarate <=> Succinyl-CoA. Reaction R01197 (G7071_02475, G7071_02480), as in the alternative to steps 1-2 of module M00011.
7. Succinyl-CoA <=> Succinate. Reaction R00405 (sucD, sucC), as in step 4 of module M00011.
8. Succinate <=> Fumarate. Reaction R02164 (G7071_08785, G7071_08765, G7071_08790, G7071_08775), as in step 5 of module M00011.
9. Fumarate <=> (S)-Malate. Reaction R01082 (G7071_00875, G7071_00895), as in step 6 of module M00011.
10. (S)-Malate <=> Oxaloacetate. Reaction R00342 (G7071_08720), as in step 7 of module M00011.

[Further reactions]
  Pyruvate <=> Acetyl-CoA. 2 Reduced ferredoxin + Acetyl-CoA + CO2 + 2 H+ <=> 2 Oxidized ferredoxin + Pyruvate + CoA (R01196, EC 1.2.7.1, 1.2.7.11). Catalysed by pyruvate ferredoxin oxidoreductase alpha subunit: porA (G7071_16500); pyruvate ferredoxin oxidoreductase beta subunit: G7071_16505; pyruvate ferredoxin oxidoreductase gamma subunit: G7071_16495; 2-oxoglutarate/2-oxoacid ferredoxin oxidoreductase subunit alpha: G7071_02475; 2-oxoglutarate/2-oxoacid ferredoxin oxidoreductase subunit beta: G7071_02480.
  Oxaloacetate => Phosphoenolpyruvate. GTP + Oxaloacetate <=> GDP + Phosphoenolpyruvate + CO2 (R00431, EC 4.1.1.32). Catalysed by phosphoenolpyruvate carboxykinase (GTP): G7071_03925, G7071_03945.
  Oxaloacetate => Phosphoenolpyruvate. ITP + Oxaloacetate <=> IDP + Phosphoenolpyruvate + CO2 (R00726, EC 4.1.1.32). Catalysed by phosphoenolpyruvate carboxykinase (GTP): G7071_03925, G7071_03945.

[Modules complete in this genome]
  Citrate cycle, second carbon oxidation, 2-oxoglutarate => oxaloacetate (M00011)
  Gluconeogenesis, oxaloacetate => fructose-6P (M00003)
